Organism: Propionicimonas paludicola. Proteins placed by automatic annotation (unreviewed entries).

Sub-pathway: dimethylallyl diphosphate from (2E)-4-hydroxy-3-methylbutenyl diphosphate
Step 1 of 1: 4-hydroxy-3-methylbut-2-enyl diphosphate reductase (EC 1.17.7.4). Genes: ispH (ATK74_1912, A0A2A9CTH2)
  isopentenyl diphosphate + 2 oxidized [2Fe-2S]-[ferredoxin] + H2O = (2E)-4-hydroxy-3-methylbut-2-enyl diphosphate + 2 reduced [2Fe-2S]-[ferredoxin] + 2 H(+) [RHEA:24488]
  dimethylallyl diphosphate + 2 oxidized [2Fe-2S]-[ferredoxin] + H2O = (2E)-4-hydroxy-3-methylbut-2-enyl diphosphate + 2 reduced [2Fe-2S]-[ferredoxin] + 2 H(+) [RHEA:24825]

Sub-pathway: dimethylallyl diphosphate from isopentenyl diphosphate
Step 1 of 1: isopentenyl-diphosphate Delta-isomerase (EC 5.3.3.2). Genes: idi (ATK74_0100, A0A2A9CPJ3)
  isopentenyl diphosphate = dimethylallyl diphosphate [RHEA:23284]

Pathway: dimethylallyl diphosphate biosynthesis (isoprenoid biosynthesis) in Propionicimonas paludicola.
